# Redox homeostasis > ascorbate-based redox regulation > ascorbate metabolism > L-galactose biosynthesis pathway > L-galactose-1-phosphate phosphatase (VTC4)

Organism: Sorghum bicolor
Source: MapMan bin assignment (PLAZA 5.0)

Genes assigned to this bin (1):
- LOC8063002 (inositol monophosphatase 3)

Identifier: 10.5.6.1.6
Parent bin: Redox homeostasis > ascorbate-based redox regulation > ascorbate metabolism > L-galactose biosynthesis pathway
